Gut microbiome atlas model msp_0281: Phosphonate and phosphinate metabolism
Organism: Catenibacterium sp. CAG:290 (metagenomic species pangenome msp_0281)
3 reactions.
The model file names no subsystems; reactions are grouped by the subsystem or pathway that their identifiers have in BiGG, VMH, KEGG or MetaCyc, so a group may be only a fragment of its pathway.

reaction | equation | compartment | EC | gene rule | PMID
rxn00462: Phosphoenolpyruvate 2,3-phosphonomutase | Phosphoenolpyruvate => H+ + 3-Phosphonopyruvate | cytosol | 5.4.2.9 | - | -
rxn01885: CTP:choline-phosphate cytidylyltransferase | CTP + H+ + 2-Trimethylaminoethylphosphonate <=> PPi + CMP-2-trimethylaminoethylphosphonate | cytosol | 2.7.7.15 | - | -
rxn14043: acetyl-CoA:demethylphosphinothricin N-acetyltransferase | Acetyl-CoA + Demethylphosphinothricin <=> CoA + N-Adpt | cytosol | 2.3.1.-, 2.3.1.183 | - | -